EMBL GEMs Polaromonas naphthalenivorans CJ2, a genome-scale metabolic model of Polaromonas naphthalenivorans CJ2: subsystems with one or two reactions
The model file names no subsystems; reactions are grouped by the subsystem or pathway that their identifiers have in BiGG, VMH, KEGG or MetaCyc, so a group may be only a fragment of its pathway.

Benzoate degradation
- CoA + 3-Oxoadipyl-CoA => Acetyl-CoA + Succinyl-CoA in the cytosol. 3-oxoadipyl-CoA thiolase (EC 2.3.1.174), encoded by WP_011802183.1 or WP_041376658.1 or WP_086000556.1.

Urea cycle and metabolism of amino groups
- 4-Aminobutanal + H2O + NADP+ => 4-Aminobutanoate + 2 H+ + NADPH in the cytosol. 4-Aminobutyraldehyde:NAD+ oxidoreductase (EC 1.2.1.3), encoded by WP_011800356.1 or WP_011802384.1.

Aminosugars metabolism
- N-Acetyl-D-glucosamine 6-phosphate <=> N-Acetyl-D-glucosamine 1-phosphate in the cytosol. Phosphoacetylglucosamine mutase (EC 5.4.2.3), no gene assigned.

Nucleotides and nucleic acids
- ATP + Deoxycytidine => ADP + DCMP + H+ in the cytosol. Deoxycytidine kinase (EC 2.7.1.145, 2.7.1.213, 2.7.1.74), no gene assigned.
- 2 H2O + O2 + Urate => Allantoin + CO2 + Hydrogen peroxide in the cytosol. Uricase (EC 1.7.3.3), encoded by WP_011799782.1.

Purine synthesis
- Adenosine + GTP => AMP + GDP + H+ in the cytosol. Adenosine kinase, encoded by WP_011802756.1.
- Adenosine + DGTP => AMP + DGDP + H+ in the cytosol. Adenosine kinase, encoded by WP_011802756.1.

Coenzymes and prosthetic groups
- 5-amino-1-(5-phospho-D-ribosyl)imidazole + H2O => 4-Amino-5-hydroxymethyl-2-methylpyrimidine + Glycolaldehyde + 0.5 O2 + Phosphate in the cytosol. 4 amino 5 hydroxymethyl 2 methylpyrimidine synthetase, encoded by WP_011799455.1.

Purine metabolism (De novo)
- 5-amino-1-(5-phospho-D-ribosyl)imidazole + ATP + CO2 + H2O => 5-amino-1-(5-phospho-D-ribosyl)imidazole-4-carboxylate + ADP + 2 H+ + Phosphate in the cytosol. Phosphoribosylaminoimidazole carboxylase  ATP dependent, encoded by WP_011803224.1 and WP_011803225.1.

IMP Biosynthesis
- 5-amino-1-(5-phospho-D-ribosyl)imidazole + CO2 <=> 5-amino-1-(5-phospho-D-ribosyl)imidazole-4-carboxylate + H+ in the cytosol. Phosphoribosylaminoimidazole carboxylase (EC 4.1.1.21), encoded by WP_011803224.1 and WP_011803225.1.

TCA cycle
- NAD+ + Dihydrolipoamide => H+ + NADH + Lipoamide in the cytosol. Pyruvate dehydrogenase (dihydrolipoamide dehydrogenase) reversible (EC 1.8.1.4), encoded by WP_041377139.1.
- 2-Oxoglutarate + H+ + Lipoamide <=> CO2 + S Succinyldihydrolipoamide in the cytosol. Oxoglutarate dehydrogenase (lipoamide) (EC 1.2.4.2), encoded by WP_011801247.1.

Stickland Reaction
- 2-Oxoglutarate + D-Alanine <=> D-Glutamate + Pyruvate in the cytosol. D-alanine transaminase (EC 2.6.1.21), encoded by WP_011799679.1.

Glycerolipid metabolism
- D-Glyceraldehyde + H+ + NADPH => Glycerol + NADP+ in the cytosol. Alcohol dehydrogenase  glycerol  NADP (EC 1.1.1.72), encoded by WP_041376542.1.
- D-Glyceraldehyde + H2O + NAD+ => (R)-Glycerate + 2 H+ + NADH in the cytosol. D-Glyceraldehyde dehydrogenase (EC 1.2.1.3), encoded by WP_011800356.1 or WP_011802384.1 or WP_041377122.1.

Redox Metabolism
- Formaldehyde + H2O + NAD+ => Formate + 2 H+ + NADH in the cytosol. Aldehyde dehydrogenase  formaldehyde  NAD (EC 1.2.1.46), encoded by WP_041377122.1.

Ubiquinone Biosynthesis
- 2-Demethylmenaquinone 8 + S-Adenosyl-L-methionine + H+ => S-Adenosyl-L-homocysteine + Menaquinol 8 in the cytosol. S-adenosylmethione:2-demthylmenaquinone methyltransferase (menaquinone 8), encoded by WP_011800437.1.

Urea cycle/amino group metabolism
- L-Arginine + H2O => Ornithine + Urea in the cytosol. Arginase (EC 3.5.3.1), encoded by WP_011803134.1.

Glycine, serine and threonine metabolism
- Betaine aldehyde + H2O + NAD+ => Glycine betaine + 2 H+ + NADH in the cytosol. Betaine-aldehyde dehydrogenase (EC 1.2.1.8), encoded by WP_041377122.1.
- L-Serine => H+ + Pyruvate + Ammonia in the cytosol. SER AL (EC 4.3.1.19), encoded by WP_011800058.1.

Alternate Carbon and Nitrogen source, Amines and Polyamines Metabolism
- Betaine aldehyde + H2O + NADP+ => Glycine betaine + 2 H+ + NADPH in the cytosol. Betaine-aldehyde dehydrogenase (EC 1.2.1.8), encoded by WP_041377122.1.
- H2O + Choline sulfate => Choline + H+ + Sulfate in the cytosol. CHOLINE-SULFATASE-RXN (EC 3.1.6.6), no gene assigned.

Cellulose Metabolism
- Phosphate + Cellobiose <=> D-Glucose 1-phosphate + D-Glucose in the cytosol. Cellobiose phosphorylase (EC 2.4.1.20), encoded by WP_011802464.1.

Other Amino Acid Metabolism
- Choline + NAD+ => Betaine aldehyde + H+ + NADH in the cytosol. Choline dehydrogenase (EC 1.1.1.1), encoded by WP_011797843.1 or WP_011799615.1.
- L-Alanine + Reduced glutathione => Cys-Gly + 5 L Glutamyl L alanine in the cytosol. G glutamyltransferase (EC 2.3.2.2), no gene assigned.

Other function
- Choline + FAD => Betaine aldehyde + FADH2 in the cytosol. Choline dehydrogenase  FAD dependent (EC 1.1.99.1), encoded by WP_011801334.1.

Transport, ABC system
- ATP [cytosol] + H2O [cytosol] + Choline sulfate [periplasm] => ADP [cytosol] + H+ [cytosol] + Phosphate [cytosol] + Choline sulfate [cytosol]. Choline sulfate ABC transporter, no gene assigned.
- ATP [cytosol] + H2O [cytosol] + Urea [periplasm] => ADP [cytosol] + H+ [cytosol] + Phosphate [cytosol] + Urea [cytosol]. Urea transport via ABC system (periplasm), encoded by WP_011800408.1 and WP_011800410.1 and WP_011800411.1 and WP_011800413.1 and WP_011802898.1.

Nucleotides
- CMP + CTP <=> 2 CDP in the cytosol. Adenylate kinase, encoded by WP_011801311.1.
- CTP + DCMP <=> CDP + DCDP in the cytosol. Adenylate kinase, encoded by WP_011801311.1.

cyanophycin metabolism
- 2 H2O + Cyanophycin (multi-Larginyl-poli [L--aspartic acid]) polimer (n+2) => L-Arginine + L-Aspartate + Cyanophycin (multi-Larginyl-poli [L--aspartic acid]) polimer (n) in the cytosol. Cyanophycinase, no gene assigned.
- L-Arginine + L-Aspartate + 2 ATP + Cyanophycin (multi-Larginyl-poli [L--aspartic acid]) polimer (n) => 2 ADP + 2 H+ + 2 Phosphate + Cyanophycin (multi-Larginyl-poli [L--aspartic acid]) polimer (n+2) in the cytosol. Cyanophycin sinthetase, encoded by WP_011800416.1.

Secondary transporters
- 2-Dehydro-3-deoxy-D-gluconate [extracellular space] + H+ [extracellular space] <=> 2-Dehydro-3-deoxy-D-gluconate [cytosol] + H+ [cytosol]. 2-dehydro-3-deoxy-D-gluconate transport via proton symport, reversible, no gene assigned.
- H+ [extracellular space] + D-Sorbitol [extracellular space] => H+ [cytosol] + D-Sorbitol [cytosol]. D sorbitol transport in via proton symport, no gene assigned.

Riboflavin metabolism
- GTP + 3 H2O => Formate + 2 H+ + Diphosphate + 2 5 Diamino 6 hydroxy 4 5 phosphoribosylamino pyrimidine in the cytosol. GTP cyclohydrolase II, encoded by WP_011802290.1.
- H+ + H2O + 2 5 Diamino 6 hydroxy 4 5 phosphoribosylamino pyrimidine => 5-Amino-6-(5'-phosphoribosylamino)uracil + Ammonium in the cytosol. Diaminohydroxyphosphoribosylaminopyrimidine deaminase, encoded by WP_049763693.1.

Fatty Acid Metabolism
- 3 H+ + Malonyl-CoA + 2 NADPH + Octadecanoate (n-C18:0) => CO2 + CoA + H2O + 2 NADP+ + Arachidic acid in the cytosol. FAS200, no gene assigned.

Fatty acid synthesis
- 3 H+ + Malonyl-[acyl-carrier protein] + 2 NADPH + Octadecanoyl-ACP (n-C18:0ACP) => Acyl carrier protein + CO2 + H2O + 2 NADP+ + Eicosanoyl-ACP (n-C20:0) in the cytosol. Fatty acid biosynthesis (n-C20:0), no gene assigned.

Glyoxylate and dicarboxylate metabolism
- Glycolate + O2 => Glyoxylate + Hydrogen peroxide in the cytosol. Glycolate oxidase (EC 1.1.3.15), encoded by WP_041376507.1 or (WP_011799558.1 and WP_011799560.1 and WP_011799723.1).
- Glyoxylate + H2O + NAD+ => 2 H+ + NADH + Oxalate in the cytosol. Glyoxylate oxidase, encoded by WP_011800356.1 or WP_011802384.1 or WP_041377122.1.

Glyoxylate Metabolism
- Glyoxylate + H+ + NADH => Glycolate + NAD+ in the cytosol. Glycolate dehydrogenase (NAD) (EC 1.1.1.79), encoded by WP_011799898.1 or WP_011801023.1 or WP_041377087.1.
- Glyoxylate + H+ + NADPH => Glycolate + NADP+ in the cytosol. Glycolate dehydrogenase (NADP) (EC 1.1.1.79), encoded by WP_011799898.1 or WP_011801023.1 or WP_041377087.1.

Calvin cycle/Pentose phosphate pathway
- (R)-S-Lactoylglutathione <=> Reduced glutathione + Methylglyoxal in the cytosol. Glyoxalase I; Ni-dependent (EC 4.4.1.5), encoded by WP_011802357.1.

Glutathione metabolism
- 2 Reduced glutathione + Hydrogen peroxide => Oxidized glutathione + 2 H2O in the cytosol. Glutathione peridoxase (EC 1.11.1.9), encoded by WP_011799563.1 or WP_041376830.1.
- ATP + 2 H2O + 5-Oxoproline => ADP + L-Glutamate + H+ + Phosphate in the cytosol. 5-Oxoproline amidohydrolase (ATP-hydrolysing) (ir) (EC 3.5.2.9), encoded by WP_011800918.1.

Butanoate metabolism
- CO2 + H2O <=> H+ + Bicarbonate in the cytosol. HCO3 equilibration reaction (EC 4.2.1.1), encoded by WP_011803118.1 or WP_041376928.1 (can also be spontaneous).

Terpenoid backbone biosynthesis
- Hydroxymethylglutaryl CoA => Acetoacetate + Acetyl-CoA in the cytosol. Hydroxymethylglutaryl-CoA lyase (EC 4.1.3.4), encoded by WP_011799899.1 or WP_011802874.1.
- 2-C-methyl-D-erythritol 2,4-cyclodiphosphate + NADPH => 1-hydroxy-2-methyl-2-(E)-butenyl 4-diphosphate + H2O + NADP+ in the cytosol. 2C-methyl-D-erythritol 2,4 cyclodiphosphate dehydratase, encoded by WP_011801263.1.

Channel-type facilitator
- Potassium [cytosol] + H+ [extracellular space] => H+ [cytosol] + Potassium [extracellular space]. Potassium transport out via proton antiport, encoded by WP_011800920.1 or WP_011800921.1 or WP_011800923.1 or WP_011800925.1.

Starch and sucrose metabolism
- H2O + Maltose => 2 D-Glucose in the cytosol. Alpha glucosidase (EC 3.2.1.20), encoded by WP_011800513.1.

Nucleotide Metabolism
- H+ + H2O + 5-Methylcytosine <=> Ammonium + Thymine in the cytosol. 5-Methylcytosine aminohydrolase (EC 3.5.4.1), encoded by WP_011801386.1.

Polyprenyl Metabolism
- 2-C-methyl-D-erythritol 2,4-cyclodiphosphate + H+ => 1-hydroxy-2-methyl-2-(E)-butenyl 4-diphosphate + H2O in the cytosol. 2C-methyl-D-erythritol 2,4 cyclodiphosphate dehydratase, encoded by WP_011801263.1.

Inositol phosphate metabolism
- D-Glucose 6-phosphate => 1D-myo-Inositol 1-phosphate in the cytosol. Myo Inositol 1 phosphate synthase (EC 5.5.1.4), encoded by WP_041377194.1.

1 2 Propanediol Catabolism
- CoA + NAD+ + Propanal <=> H+ + NADH + Propanoyl-CoA in the cytosol. Methylmalonate-semialdehyde dehydrogenase (propanol) (EC 1.2.1.87), encoded by WP_041377462.1.

Inositol Metabolism
- CoA + Malonate semialdehyde + NAD+ => Acetyl-CoA + CO2 + NADH in the cytosol. Methylmalonate-semialdehyde dehydrogenase (malonic semialdehyde) (EC 1.2.1.27), encoded by WP_041377462.1.

Other
- H+ + Ammonia <=> Ammonium in the cytosol. Ammomnium proton dissociation, spontaneous (no gene).

Biomass and maintenance functions
- ATP + H2O => ADP + H+ + Phosphate in the cytosol. Nucleoside-triphosphatase (ATP) (EC 3.6.4.9), encoded by WP_011800927.1 or WP_011801990.1 or WP_041376593.1.
- ATP + H2O => ADP + H+ + Phosphate in the cytosol. ATP maintenance requirement (EC 3.6.1.15, 3.6.1.3, 3.6.1.5), spontaneous (no gene).

Amino Acid Metabolism
- N2-Acetyl-L-ornithine + L-Glutamate <=> N-Acetyl-L-glutamate + Ornithine in the cytosol. Ornithine transacetylase (EC 2.3.1.35), encoded by WP_011800153.1 or WP_041377047.1.

Aromatic Acid Breakdown
- Phenylacetic acid [extracellular space] <=> Phenylacetic acid [periplasm]. Phenylacetic acid transport via outer membrane porin, no gene assigned.

Gluconeogenesis
- H+ + Pyruvate + Lipoamide => CO2 + S-Acetyldihydrolipoamide in the cytosol. Pyruvate dehydrogenase (lipoamide) (EC 1.2.4.1), encoded by WP_011801172.1.
- CoA + S-Acetyldihydrolipoamide <=> Acetyl-CoA + Dihydrolipoamide in the cytosol. Pyruvate dehydrogenase (dihydrolipoamide) reversible (EC 2.3.1.12), encoded by WP_011801173.1.

Respiration
- ATP + Diphosphate => ADP + Inorganic triphosphate in the cytosol. Polyphosphate kinase, encoded by WP_011801598.1 or WP_011802885.1.
- ATP + Phosphate => ADP + Diphosphate in the cytosol. Polyphosphate kinase, encoded by WP_011802885.1.

Glycogen and sucrose metabolism
- D-Fructose 6-phosphate + UDPglucose => H+ + Sucrose 6-phosphate + UDP in the cytosol. Sucrose phosphate synthase (EC 2.4.1.14), encoded by WP_011801043.1.

Alanine, aspartate and glutamate metabolism
- Pyruvate + L-Serine <=> L-Alanine + Hydroxypyruvate in the cytosol. Serine-pyruvate aminotransferase (EC 2.6.1.51), encoded by WP_011799883.1.

Oxidoreduction of electron transfer metabolites
- H+ + NADPH + Succinyl-CoA <=> CoA + NADP+ + Succinic semialdehyde in the cytosol. Succinyl-coA reductase (NADPH) (EC 1.2.1.76), encoded by WP_041376699.1.

SUCC transport
- ATP [cytosol] + H2O [cytosol] + Succinate [extracellular space] => ADP [cytosol] + H+ [cytosol] + Phosphate [cytosol] + Succinate [cytosol]. Succinate transport via ABC system, encoded by WP_011799479.1.

Cofactor and Prosthetic Group Metabolism
- Hydrogen peroxide + Reduced thioredoxin => 2 H2O + Oxidized thioredoxin in the cytosol. Hydrogen peroxide reductase (thioredoxin) (EC 1.11.1.16), encoded by (WP_011801581.1 and WP_011801620.1) or (WP_011801620.1 and WP_011801895.1) or (WP_011801620.1 and WP_011803226.1).

Tryptophan metabolism
- 2-Oxoglutarate + L-Tryptophan <=> L-Glutamate + Indolepyruvate in the cytosol. Tryptophan transaminase (EC 2.6.1.27), encoded by WP_011801480.1 or WP_011802008.1 or WP_041376587.1.

UREA CYCLE
- 2 H+ + H2O + Urea => CO2 + 2 Ammonium in the cytosol. Urease (EC 3.5.1.5), encoded by (WP_011800385.1 and WP_011800386.1 and WP_011800388.1) or (WP_011800382.1 and WP_011800383.1 and WP_011800384.1 and WP_011800385.1 and WP_011800386.1 and WP_011800388.1 and WP_011800415.1).